Pathway: Amino sugar and nucleotide sugar metabolism - Haloimpatiens sporogenes
KEGG pathway hspg00520
Organism: Haloimpatiens sporogenes (Prokaryotes > Bacteria > Clostridia > Haloimpatiens)
Genes are placed on KEGG's reference pathway by orthology. The organism may not use every step.
Only part of this genome's gene assignments is listed here.
Class: Metabolism > Glycan biosynthesis and metabolism

## Reactions
UDP-glucose <=> UDP-alpha-D-galactose (R00291, EC 5.1.3.2). Catalysed by UDP-glucose 4-epimerase: galE (ACER0A_002535).
D-Glucose => alpha-D-Glucose 6-phosphate. Protein N(pi)-phospho-L-histidine + D-Glucose <=> Protein histidine + alpha-D-Glucose 6-phosphate (R02738, EC 2.7.1.199). Catalysed by glucose PTS system EIICBA or EIICB component: ptsG (ACER0A_005715).
